# Citrate cycle (TCA cycle) - Zeus faber (John dory)
KEGG pathway zfa00020
Organism: Zeus faber (John dory) (Eukaryotes > Animals > Fishes > Zeiformes)
Projected from a reference pathway through KEGG orthologs, so not all of it need apply to this organism.
Only part of this genome's gene assignments is listed here.
Class: Metabolism > Carbohydrate metabolism

[Reactions]
- Citrate <=> cis-Aconitate. Citrate <=> cis-Aconitate + H2O (R01325, EC 4.2.1.3). Catalysed by aconitate hydratase: LOC307236790 (307236790), aco2 (307246141), aco1 (307247560).
- cis-Aconitate <=> Isocitrate. Isocitrate <=> cis-Aconitate + H2O (R01900, EC 4.2.1.3). Catalysed by aconitate hydratase: LOC307236790, aco2, aco1.
- Enzyme N6-(dihydrolipoyl)lysine <=> Enzyme N6-(lipoyl)lysine. Enzyme N6-(dihydrolipoyl)lysine + NAD+ <=> Enzyme N6-(lipoyl)lysine + NADH + H+ (R07618, EC 1.8.1.4). Catalysed by dihydrolipoyl dehydrogenase: dld (307232123).
- Succinyl-CoA <=> Succinate. GTP + Succinate + CoA <=> GDP + Orthophosphate + Succinyl-CoA (R00432, EC 6.2.1.4). Catalysed by succinyl-CoA synthetase alpha subunit: suclg1 (307229796); succinyl-CoA synthetase beta subunit: suclg2 (307230944), sucla2 (307244164).
- Succinyl-CoA <=> Succinate. ITP + Succinate + CoA <=> IDP + Orthophosphate + Succinyl-CoA (R00727, EC 6.2.1.4). Catalysed by succinyl-CoA synthetase alpha subunit: suclg1; succinyl-CoA synthetase beta subunit: suclg2, sucla2.
- Fumarate <=> (S)-Malate. (S)-Malate <=> Fumarate + H2O (R01082, EC 4.2.1.2). Catalysed by fumarate hydratase, class II: fh (307245368).
- Pyruvate => Oxaloacetate. ATP + Pyruvate + HCO3- <=> ADP + Orthophosphate + Oxaloacetate (R00344, EC 6.4.1.1). Catalysed by pyruvate carboxylase: pcxb (307247477).
